DUMP biosynthesis in Legionella londiniensis

Class: Pyrimidine metabolism. Proteins placed by automatic annotation (unreviewed entries).

Sub-pathway: dUMP from dCTP (dUTP route)
Step 1 of 2: dCTP deaminase (EC 3.5.4.13). Genes: dcd (Llon_2170, A0A0W0VIC4)
  dCTP + H2O + H(+) = dUTP + NH4(+) [RHEA:22680]
Step 2 of 2: dUTP diphosphatase (EC 3.6.1.23). Genes: dut (Llon_1672, A0A0W0VJP7)
  dUTP + H2O = dUMP + diphosphate + H(+) [RHEA:10248]
